Clusters of the STRING functional association network
Organism: Saccharomyces cerevisiae
Each line gives the genes, then the name.

NUP60, NUP170, ASM4, NUP84, NUP42, NUP157, GLE2, NIC96, NUP145, SEH1, NUP49, NUP57, NUP159, MLP2, NUP192, NSP1, NUP82, NUP85, NUP120, NUP100, NUP133, MLP1, POM33, POM34, NUP2, KAP95, NDC1, NUP188, NUP116, POM152, NUP53, NUP1 -> Structural constituent of nuclear pore
NUP170, ASM4, NUP84, NUP42, NUP157, GLE2, NIC96, NUP145, SEH1, NUP49, NUP57, NUP159, NUP192, NSP1, NUP82, NUP85, NUP120, NUP100, NUP133, NUP2, KAP95, NUP188, NUP116, POM152, NUP53, NUP1 -> Structural constituent of nuclear pore
NUP170, ASM4, NUP84, NUP157, NIC96, NUP145, SEH1, NUP49, NUP57, NUP159, NUP192, NSP1, NUP82, NUP85, NUP120, NUP133, NUP2, NUP188, POM152, NUP53 -> Structural constituent of nuclear pore
NUP84, NUP145, SEH1, NUP49, NUP57, NUP159, NUP192, NSP1, NUP82, NUP85, NUP120, NUP133, NUP2 -> Structural constituent of nuclear pore
NUP84, NUP159, NUP192, NSP1, NUP85, NUP133 -> Nuclear pore localization, and Nuclear pore inner ring
ASM4, NUP157, NIC96, NUP188, NUP53 -> Nucleoporin, NUP53, and Nuclear pore inner ring
NUP42, GLE2, NUP100, KAP95, NUP116, NUP1 -> Mixed, incl. Nucleoporin autopeptidase, and Initiation of Nuclear Envelope (NE) Reformation
GLE1, MTR2, GFD1, DBP5, MEX67 -> Nuclear RNA export factor complex, and Nuclear pore cytoplasmic filaments
KAP104, YRB1, MSN5, SXM1, KAP123, KAP122, SRM1, CSE1, KAP114, CRM1, NMD5, LOS1, GSP1, RNA1, SRP1, MTR10, GSP2, KAP120 -> Nucleocytoplasmic carrier activity, and Postmitotic nuclear pore complex (NPC) reformation
YRB1, MSN5, SRM1, CSE1, CRM1, LOS1, GSP1, RNA1, SRP1, GSP2 -> Nuclear export signal receptor activity, and Postmitotic nuclear pore complex (NPC) reformation
YRB1, SRM1, CRM1, GSP1, RNA1 -> Postmitotic nuclear pore complex (NPC) reformation, and Exportin-1/5
KAP104, SXM1, KAP123, KAP114, NMD5, MTR10 -> Importin-beta N-terminal domain
SUS1, GBP2, SUB2, HPR1, SAC3, YRA1, NPL3, THP2, YJR084W, YRA2, MFT1, SKY1, HRB1, THO2, TEX1, THP1, CDC31, THP3 -> Transcription export complex, and Transcription export complex 2
GBP2, SUB2, HPR1, YRA1, NPL3, THP2, MFT1, SKY1, HRB1, THO2, TEX1 -> Transcription export complex, and Regulation of mRNA stability involved in response to stress
HPR1, THP2, MFT1, THO2, TEX1 -> THO complex
SUS1, SAC3, YJR084W, THP1, CDC31, THP3 -> Transcription export complex 2
SED4, RTN2, RTN1, HEH2, DSF1, BRR6, LNP1, APQ12, CHM7, PER33, LAP2, SEY1, YOP1 -> Mixed, incl. Endoplasmic reticulum tubular network organization, and HeH/LEM domain
RTN2, RTN1, LNP1, PER33, YOP1 -> Endoplasmic reticulum tubular network organization
RPL14B, RPL8B, RPL13B, RPL3, RPL36B -> Mixed, incl. Ribosomal protein L3, and Ribosomal protein L14
HEH2, DSF1, BRR6, APQ12, CHM7, LAP2 -> Mixed, incl. HeH/LEM domain, and Brl1/Brr6 domain
PRE7, UMP1, HSM3, FUB1, RPT2, RPN6, RPN5, RRI1, CSN9, SEM1, RPT3, RPN9, PRE1, RPN3, PUP3, BLM10, RPN11, UBP6, PRE4, RPN12, RPN14, SCL1, RPT6, PRE9, NAS6, PUP2, ECM29, RPN1, RPN10, NAS2, PCI8, RPN2, PRE3, RPT1, ADD66, IRC25, PBA1, RPN13, PRE8, CSI1, PRE5, PRE6, RRI2, RPT5, PUP1, RPT4, RPN8, PRE10, POC4, PRE2, RPN7 -> Proteasome, and Signalosome
PRE7, UMP1, HSM3, RPT2, RPN6, RPN5, SEM1, RPT3, RPN9, PRE1, RPN3, PUP3, BLM10, RPN11, UBP6, PRE4, RPN12, RPN14, SCL1, RPT6, PRE9, NAS6, PUP2, ECM29, RPN1, RPN10, NAS2, RPN2, PRE3, RPT1, ADD66, IRC25, PBA1, RPN13, PRE8, PRE5, PRE6, RPT5, PUP1, RPT4, RPN8, PRE10, POC4, PRE2, RPN7 -> Proteasome
PRE7, UMP1, HSM3, RPT2, RPN6, RPN5, SEM1, RPT3, RPN9, PRE1, RPN3, PUP3, BLM10, RPN11, UBP6, PRE4, RPN12, RPN14, SCL1, RPT6, PRE9, NAS6, PUP2, RPN1, RPN10, NAS2, RPN2, PRE3, RPT1, RPN13, PRE8, PRE5, PRE6, RPT5, PUP1, RPT4, RPN8, PRE10, PRE2, RPN7 -> Proteasome
PRE7, UMP1, RPT2, RPN6, RPN5, SEM1, RPT3, RPN9, PRE1, RPN3, PUP3, BLM10, RPN11, UBP6, PRE4, RPN12, SCL1, PRE9, PUP2, RPN1, RPN10, RPN2, PRE3, RPN13, PRE8, PRE5, PRE6, RPT5, PUP1, RPT4, RPN8, PRE10, PRE2, RPN7 -> Proteasome
RPT2, RPN6, RPN5, SEM1, RPT3, RPN9, RPN3, RPN11, UBP6, RPN12, PRE9, PUP2, RPN1, RPN10, RPN2, PRE3, RPN13, RPT5, RPT4, RPN8, PRE10, RPN7 -> Proteasome accessory complex
RPT2, RPN6, RPN5, RPN9, RPN3, PRE9, PUP2, RPN1, PRE3, RPT5, RPT4, PRE10, RPN7 -> Antigen processing-Cross presentation
SEM1, RPT3, RPN11, RPN12, RPN10 -> Proteasome regulatory particle, lid subcomplex, and Von Willebrand factor, type A
PRE7, UMP1, PRE1, PUP3, BLM10, PRE4, SCL1, PRE8, PRE5, PRE6, PUP1, PRE2 -> Proteasome subunit
PRE7, UMP1, PRE1, PUP3, PRE5, PUP1 -> Proteasome B-type subunit, and Proteasome alpha-type subunit
BLM10, PRE4, SCL1, PRE8, PRE6, PRE2 -> Proteasomal ubiquitin-independent protein catabolic process
HSM3, RPN14, RPT6, NAS6, RPT1 -> Proteasome regulatory particle assembly
RRI1, CSN9, PCI8, CSI1, RRI2 -> Signalosome
RPL19A, RPL31A, RPL35A, RPL37B, RPL23B, RPL26B, RPL39, RPL17A -> Mixed, incl. Cleavage in ITS2 between 5.8S rRNA and LSU-rRNA of tricistronic rRNA transcript (SSU-rRNA, 5.8S rRNA, LSU-rRNA), and Ribosomal_L31e
SHP1, UBC4, NPL4, DER1, UBX7, CDC48, UFD2, VMS1, YOS9, UBC5, SAN1, UBC1, HEL2, UBX5, RQC1, DFM1, RAD23, SAP1, UBC6, DDI1, OTU1, RAD6, CUE3, HUL5, UFD1, UBR1, SLH1, SSM4, UBX6, UFD4, CUE2, UBA1, DOA1, RQT4, UBI4, HRD3, UBX2, USA1, UFO1, UBC7, UBX4, RKR1, CUE1, DSK2, HRD1, RQC2, PNG1 -> Ubiquitin-dependent ERAD pathway, and Rescue of stalled ribosome
SHP1, UBC4, NPL4, DER1, UBX7, UFD2, YOS9, UBC5, SAN1, UBC1, UBX5, DFM1, RAD23, UBC6, DDI1, OTU1, RAD6, HUL5, UFD1, UBR1, SSM4, UBX6, UFD4, UBA1, DOA1, UBI4, HRD3, UBX2, USA1, UFO1, UBC7, UBX4, CUE1, DSK2, HRD1, PNG1 -> Ubiquitin-dependent ERAD pathway, and Proteasome regulatory particle binding
SHP1, NPL4, DER1, UBX7, UFD2, YOS9, UBX5, DFM1, UBC6, OTU1, UFD1, SSM4, UBX6, DOA1, HRD3, UBX2, USA1, UBC7, UBX4, CUE1, HRD1 -> ER ubiquitin ligase complex, and UBX domain
DER1, YOS9, DFM1, HRD3, UBX2, USA1, HRD1 -> Hrd1p ubiquitin ligase complex
SHP1, NPL4, UBX7, UFD2, UBX5, OTU1, UFD1, UBX6, DOA1, UBX4 -> UBX domain, and DNA replication termination
SHP1, NPL4, UFD2, OTU1, DOA1 -> K48-linked polyubiquitin modification-dependent protein binding, and OTU domain
UBC4, UBC5, SAN1, UBC1, RAD23, DDI1, RAD6, HUL5, UBR1, UFD4, UBA1, UBI4, UFO1, DSK2, PNG1 -> Mixed, incl. Proteasome binding, and Proteasome regulatory particle binding
